Organism: Hordeum vulgare. Proteins placed by automatic annotation (unreviewed entries).

Sub-pathway: AMP from adenine
Step 1 of 1: adenine phosphoribosyltransferase (EC 2.4.2.7). Genes: HvAPRT1 (Q9LW89)
  AMP + diphosphate = 5-phospho-alpha-D-ribose 1-diphosphate + adenine [RHEA:16609]

Pathway: AMP biosynthesis via salvage pathway (purine metabolism) in Hordeum vulgare.
